EMBL GEMs Pseudoalteromonas rubra SCSIO 6842: Folate Metabolism
Organism: Pseudoalteromonas rubra SCSIO 6842
10 reactions and 12 genes.
The model file names no subsystems; reactions are grouped by the subsystem or pathway that their identifiers have in BiGG, VMH, KEGG or MetaCyc, so a group may be only a fragment of its pathway.

1. Alkaline phosphatase  Dihydroneopterin, EC 3.1.3.1
   2-Amino-4-hydroxy-6-(erythro-1,2,3-trihydroxypropyl)dihydropteridine triphosphate + 3 H2O => Dihydroneopterin + 2 H+ + 3 Phosphate  (cytosol)
   Genes: WP_058796508.1 or WP_058798475.1

2. Glycolaldehyde dehydrogenase, EC 1.2.1.21
   Glycolaldehyde + H2O + Nicotinamide adenine dinucleotide => Glycolate + 2 H+ + Nicotinamide adenine dinucleotide - reduced  (cytosol)

3. 2-amino-4-hydroxy-6-hydroxymethyldihydropteridine diphosphokinase
   ATP + 2 Amino 4 hydroxy 6 hydroxymethyl 7 8 dihydropteridine => AMP + H+ + 2 Amino 4 hydroxy 6 hydroxymethyl 7 8 dihydropteridine diphosphate  (cytosol)
   Genes: WP_058797303.1

4. Dihydropteroate synthase, EC 2.5.1.15
   4-Aminobenzoate + 2 Amino 4 hydroxy 6 hydroxymethyl 7 8 dihydropteridine diphosphate => Dihydropteroate + Diphosphate  (cytosol)
   Genes: WP_058795018.1

5. Aminomethyltransferase, EC 2.1.2.10
   5-Formyltetrahydrofolate + H+ => H2O + 5,10-Methenyltetrahydrofolate  (cytosol)
   Genes: WP_058797312.1

6. Methenyltetrahydrofolate cyclohydrolase, EC 3.5.4.9
   H2O + 5,10-Methenyltetrahydrofolate <=> 10-Formyltetrahydrofolate + H+  (cytosol)
   Genes: WP_049864601.1

7. Formyltetrahydrofolate deformylase, EC 3.5.1.10
   10-Formyltetrahydrofolate + H2O => Formate + H+ + 5,6,7,8-Tetrahydrofolate  (cytosol)
   Genes: WP_058797191.1

8. Glycine Cleavage System, EC 2.1.2.10
   Glycine + Nicotinamide adenine dinucleotide + 5,6,7,8-Tetrahydrofolate => CO2 + 5,10-Methylenetetrahydrofolate + Nicotinamide adenine dinucleotide - reduced + Ammonium  (cytosol)
   Genes: lpdA and WP_058797543.1 and WP_058797544.1 and WP_058797545.1

9. Methylenetetrahydrofolate dehydrogenase (NADP), EC 1.5.1.5
   5,10-Methylenetetrahydrofolate + Nicotinamide adenine dinucleotide phosphate <=> 5,10-Methenyltetrahydrofolate + Nicotinamide adenine dinucleotide phosphate - reduced  (cytosol)
   Genes: WP_049864601.1

10. Tetrahydrofolate aminomethyltransferase, EC 2.1.2.10
   H2O + 5,10-Methenyltetrahydrofolate => 5-Formyltetrahydrofolate + H+  (cytosol)
   Genes: WP_049865142.1